IgSF CAM signaling - Brachyistius frenatus (kelp perch)
KEGG pathway bfre04517
Organism: Brachyistius frenatus (kelp perch) (Eukaryotes > Animals > Fishes > other Teleostei)
Genes are placed on KEGG's reference pathway by orthology. The organism may not use every step.

Interactions and regulation (reference wiring, genes placed by orthology):
  ank3a/138620312 [ANK2]/138624424 [ANK3] binds sptbn5 group (sptbn5, sptan1, sptbn2, 138627169 [SPTBN1_4_5], 138632603 [SPTBN1_4_5]).
  f11r.1 binds f11r.1.
  f11r.1 activates afdna/138632269 [AF6], rapgef2b/138631948 [RAPGEF6], the complex of pard3aa/pard3ab + pard6gb/pard6b/pard6a + prkci and tjp2a/tjp2b.
  rapgef2b/138631948 [RAPGEF6] activates rap1aa/138616577 [RAP1A]/138633157 [RAP1B].
  afdna/138632269 [AF6] activates rap1aa/138616577 [RAP1A]/138633157 [RAP1B].
  ezra/ezrb binds actb1/actb2.
  ntn2 group (ntn2, ntn1a, ntn1b, ntn5) binds dcc.
  dcc activates 138617892 [PTK2], nck1b, pak1 and plcg1/plcg2/138631715 [PLCG1].
  138617892 [PTK2] activates fynb group (fynb, fyna, src, 138616631 [SRC]).
  fynb group activates rhoca group (rhoca, rhoab, 138614245 [RHOA], 138623641 [RHOA], 138636900 [RHOA], 138637255 [RHOA]).
  plcg1/plcg2/138631715 [PLCG1] activates D-myo-Inositol 1,4,5-trisphosphate.
  pak1 activates cdc42l group (cdc42l, cdc42, 138624305 [CDC42], 138627777 [CDC42]) and rac1b/138616818 [RAC1].
  nck1b activates cdc42l group and rac1b/138616818 [RAC1].
  ntn2 group binds the complex of unc5b group (unc5b, unc5a, unc5ca, unc5db, unc5cb, 138622251 [UNC5]) + dcc.
  The complex of unc5b group + dcc activates ptpn11b/ptpn11a.
  src/138616631 [SRC] activates the complex of unc5b group + dcc by phosphorylation.
  138617892 [PTK2] activates the complex of unc5b group + dcc by phosphorylation.
  itga5 group (itga5, itgb3a, 138630566 [ITGA5], 138617092 [ITGB3]) binds f11r.1.
  itgb2/138634660 [ITGAL] binds f11r.1.
  jam2b group (jam2b, jam2a, jam3a, 138635979 [JAM3]) binds jam2b/jam2a.
  jam2b/jam2a activates the complex of pard3aa/pard3ab + pard6gb/pard6b/pard6a + prkci and tjp2a/tjp2b.
  itga4 group (itga4, itgb1a, 138617890 [ITGB1], 138625692 [ITGB1]) binds jam2b/jam2a.
  jam2b group binds jam3a/138635979 [JAM3].
  jam3a/138635979 [JAM3] activates the complex of pard3aa/pard3ab + pard6gb/pard6b/pard6a + prkci and tjp2a/tjp2b.
  vsig8a/vsig8b/cxadr binds jam3a/138635979 [JAM3].
  itgam.3/itgb2 binds jam3a/138635979 [JAM3].
  l1cama/138637280 [L1CAM] binds l1cama/138637280 [L1CAM].
  l1cama/138637280 [L1CAM] activates kdr, fgfr1b/fgfr1a, the complex of nrp1a/138626916 [NRP1] + plxna1a group (plxna1a, plxna4, plxna2, plxna1b, plxna3, 138616692 [PLXNA]), ank3a/138620312 [ANK2]/138624424 [ANK3] and ezra/ezrb.
  cntn1a/cntn1b binds l1cama/138637280 [L1CAM].
  gldn binds nfascb/138614209 [NFASC].
  nfascb/138614209 [NFASC] activates ank3a/138620312 [ANK2]/138624424 [ANK3], ezra/ezrb and scn8aa/scn8ab.
  slit1b/slit2/138617537 [SLIT1] binds robo1/138622075 [ROBO1].
  robo1/138622075 [ROBO1] activates arhgap4b group (arhgap4b, srgap1a, srgap2, srgap3, 138614222 [SRGAP], 138616428 [SRGAP]) and abl1.
  robo1/138622075 [ROBO1] inhibits akt3a group (akt3a, akt2, akt1, akt3b).
  abl1 inhibits ctnnb1/138618946 [CTNNB1] by phosphorylation.
  ctnnb1/138618946 [CTNNB1] binds cdh2/138633475 [CDH2].
  arhgap4b group inhibits cdc42l group and rhoca group.
  akt3a group inhibits gsk3ba by phosphorylation.
  gsk3ba inhibits ctnnb1/138618946 [CTNNB1] by phosphorylation.
  robo3 activates robo1/138622075 [ROBO1].
  itgb2 binds jam3a/138635979 [JAM3].
  itga5 group binds jam3a/138635979 [JAM3].
  igsf5b/igsf5a binds igsf5b/igsf5a.
  igsf5b/igsf5a activates magi1b/138636199 [AIP3].
  jam3a/138635979 [JAM3] binds vsig8a/vsig8b/cxadr.
  vsig8a/vsig8b/cxadr activates 138620315 [MPDZ], magi1b/138636199 [AIP3] and 138631948 [RAPGEF6].
  magi1b/138636199 [AIP3] activates rap1aa/138616577 [RAP1A]/138633157 [RAP1B].
  138631948 [RAPGEF6] activates rap1aa/138616577 [RAP1A]/138633157 [RAP1B].
  vsig8a/vsig8b/cxadr binds vsig8a/vsig8b/cxadr.
  The complex of cntnap1 + cntn1a/cntn1b binds nfascb/138614209 [NFASC].
  nphs1 activates nck1b.
  nck1b activates the complex of wasla/138621747 [WASL]/138626169 [WASL] + pak1 group (pak1, pak2b, pak5, 138614558 [PAK6], 138627983 [PAK2], 138629512 [PAK3]).
  The complex of wasla/138621747 [WASL]/138626169 [WASL] + pak1 group activates actb1/actb2.
  arhgap4b group inhibits the complex of myh10/138622402 [MYH9s]/138622445 [MYH9s] + myl12.2 group (myl12.2, myl12.1, myl9b, myl6, 138614996 [MYL6]).
  esamb/esama binds esamb/esama.
  esamb/esama activates magi1b/138636199 [AIP3].
  clmpb binds clmpb.
  cntn1a/cntn1b binds cntn1a/cntn1b.
  cntn1a/cntn1b activates epb41l3b group (epb41l3b, epb41l2, 138615415 [EPB41L1_2_3], 138630379 [EPB41L1_2_3], 138633759 [EPB41L1_2_3]) and fynb/fyna.
  epb41l3b group binds sptan1/sptbn2.
  nfascb/138614209 [NFASC] binds cntn1a/cntn1b.
  l1cama/138637280 [L1CAM] binds cntn1a/cntn1b.
  ptprz1b/ptprz1a binds cntn1a/cntn1b.
  cntnap1 activates cntn1a/cntn1b.
  slit2 binds the complex of robo1/138622075 [ROBO1] + robo4.
  The complex of robo1/138622075 [ROBO1] + robo4 activates unc5b group, cdc42l group, pxnb/138628535 [PXN] and git1.
  unc5b group inhibits kdr.
  git1 inhibits arf6b/arf6a.
  arf6b/arf6a activates rac1b/138616818 [RAC1].
  pxnb/138628535 [PXN] inhibits arf6b/arf6a.
  cdc42l group activates baiap2a/138614495 [BAIAP2]/138619383 [BAIAP2].
  baiap2a/138614495 [BAIAP2]/138619383 [BAIAP2] indirectly activates actb1/actb2.
  ptprdb group (ptprdb, ptprfa, ptprsa, 138624711 [PTPRD], 138617419 [PTPRF], 138625292 [PTPRS]) binds ptprdb group.
  ptprdb group activates ppfia3 group (ppfia3, ppfia4, ppfia2, ppfia1, 138616943 [PPFIA]), the complex of caskin1 group (caskin1, 138615862 [CASKIN], 138626836 [CASKIN], 138631219 [CASKIN]) + caska/138620828 [CASK] and triob/trioa.
  ppfia3 group activates 138621741 [ERC1]/138622886 [ERC1], rims1a/138634665 [RIMS1], git1 and grip1/grip2a/138614855 [GRIP].
  triob/trioa activates rhoca group and rac1b/138616818 [RAC1].
  lrfn5b binds ptprdb group.
  lrrc4bb/lrrc4ba binds ptprdb group.
  lrrc4cb/138622825 [LRRC4C] binds ptprfa/138617419 [PTPRF].
  nphs1 binds nphs1.
  nphs1 activates cd2ap and the complex of pard3aa/pard3ab + pard6gb/pard6b/pard6a + prkci.
  nck1b indirectly activates wasla/138621747 [WASL]/138626169 [WASL].
  wasla/138621747 [WASL]/138626169 [WASL] indirectly activates arpc5b group (arpc5b, arpc4, arpc3, arpc1b, arpc1a, actr3b, arpc2, 138629506 [ARPC4], 138627497 [ARPC1A_B], 138620757 [ACTR3], 138621012 [ACTR3], 138630456 [ACTR2], 138634400 [ACTR2]).
  arpc5b group activates actb1/actb2.
  cd2ap indirectly activates nphs2.
  nphs2 activates trpc6b/trpc6a and actb1/actb2.
  magi1b/138636199 [AIP3] activates actb1/actb2.
  ntrk3b/ntrk3a binds ptprsa/138625292 [PTPRS].
  ptprsa/138625292 [PTPRS] activates ctnnb1/138618946 [CTNNB1] by dephosphorylation.
  ctnnb1/138618946 [CTNNB1] binds 138628227 [CDH1].
  slitrk5 group (slitrk5, slitrk5b, slitrk6, slitrk2, 138620720 [SLITRK1]) binds ptprsa/138625292 [PTPRS].
  il1rapl1a/il1rapl2/138620753 [IL1RAPL] binds ptprdb/138624711 [PTPRD].
  ptprdb/138624711 [PTPRD] activates mtss1la group (mtss1la, mtss2b, mtss1, 138617878 [MTSS1], 138627744 [MTSS1]).
  il1rap binds ptprdb/138624711 [PTPRD].
  nlgn3a group (nlgn3a, nlgn2b, nlgn2a, nlgn4xa, nlgn1, nlgn3b, 138620921 [NLGN]) binds ptprdb/138624711 [PTPRD].
  mpz binds mpz.
  mpz activates pmp22a/pmp22b.
  rhoab group (rhoca, rhoab, rac1b, 138614245 [RHOA], 138623641 [RHOA], 138636900 [RHOA], 138637255 [RHOA], 138616818 [RAC1]) indirectly activates 138617892 [PTK2], bcar1, pxnb/138628535 [PXN] and mylk4a group (mylk4a, mylk5, mylk4b, mylka, 138617082 [MYLK]).
  rhoab group activates ezra/ezrb/138629574 [RDX] and actn1/actn4.
  actn1/actn4 binds actb1/actb2.
  ezra/ezrb/138629574 [RDX] binds actb1/actb2.
  prkcab group (prkcab, prkcg, 138629992 [PRKCA], 138615867 [PRKCB]) indirectly activates mapk14a group (mapk14a, mapk13, mapk12b, mapk11, mapk12a, mapk14b, 138618378 [P38]), mapk10 group (mapk10, mapk8a, mapk8b, mapk9) and mapk1/mapk3.
  slitrk3a group (slitrk3a, slitrk2, 138620720 [SLITRK1], 138627919 [SLITRK3]) binds ptprdb/138624711 [PTPRD].
  nectin3b group (nectin3b, nectin3a, nectin1b, nectin1a, nectin4b, nectin4a, 138629764 [NECTIN1]) binds nectin1b/nectin1a/138629764 [NECTIN1].
  nectin1b/nectin1a/138629764 [NECTIN1] activates afdna/138632269 [AF6].
  afdna/138632269 [AF6] activates lmo7a/138620494 [LMO7], ssx2ipa/138618767 [SSX2IP]/138633990 [SSX2IP], actn1/actn4, 138616004 [SORBS1], 138617090 [VCL] and cdc42l group.
  ssx2ipa/138618767 [SSX2IP]/138633990 [SSX2IP] activates actb1/actb2.
  lmo7a/138620494 [LMO7] activates actb1/actb2.
  actn1/actn4 activates actb1/actb2.
  cdc42l group indirectly activates iqgap1.
  rap1aa/138616577 [RAP1A]/138633157 [RAP1B] indirectly activates iqgap1.
  138616004 [SORBS1] activates actb1/actb2.
  138617090 [VCL] activates actb1/actb2.
  nectin3b/nectin3a/138619275 [NECTIN2] binds 138619275 [NECTIN2].
  138619275 [NECTIN2] activates afdna/138632269 [AF6].
  fynb/fyna/lck activates prkcq and inpp5d by phosphorylation.
  inpp5d indirectly activates dok2.
  dok2 indirectly activates rasa1a.
  nectin3a group (nectin3b, nectin3a, nectin1b, nectin1a, nectin4b, nectin4a, 138629764 [NECTIN1], 138619275 [NECTIN2]) binds nectin3b/nectin3a.
  nectin3b/nectin3a activates afdna/138632269 [AF6].
  nectin1b group (nectin1b, nectin1a, nectin4b, nectin4a, 138629764 [NECTIN1]) binds nectin4b/nectin4a.
  nectin4b/nectin4a activates afdna/138632269 [AF6].
  cadm4 group (cadm4, cadm1a, cadm1b, cadm2b, cadm2a, cadm3, nectin1b, nectin1a, 138629764 [NECTIN1]) binds cadm3.
  cadm3 activates caska/138620828 [CASK], mpp3a group (mpp3a, pals2a, pals2b, 138617034 [MPP3]) and epb41l3b group.
  mpp3a group indirectly activates actb1/actb2.
  caska/138620828 [CASK] indirectly activates actb1/actb2.
  epb41l3b group indirectly activates actb1/actb2.
  cadm1a group (cadm1a, cadm1b, cadm2b, cadm2a, nectin3b, nectin3a, cadm3) binds cadm1a/cadm1b.
  cadm1a/cadm1b activates caska/138620828 [CASK], mpp3a group and epb41l3b group.
  138629878 [CD84]/138634979 [CD84] binds 138629878 [CD84]/138634979 [CD84].
  138629878 [CD84]/138634979 [CD84] activates 138625718 [SH2D1B], ptpn6/ptpn11b/ptpn11a, inpp5d and 138626477 [CSK].
  138625718 [SH2D1B] activates fynb/fyna.
  fynb/fyna activates plcg1/plcg2/138631715 [PLCG1] by phosphorylation.
  plcg1/plcg2/138631715 [PLCG1] indirectly activates Calcium cation.
  plcg1/plcg2/138631715 [PLCG1] indirectly activates mapk1/mapk3.
  138631603 [CRTAM] binds cadm1a/cadm1b.
  grb2b activates lcp2b/lcp2a.
  grb2b indirectly activates pik3r1 group (pik3r1, pik3r2, pik3r3b, pik3cd, pik3cb, 138623080 [PIK3R1_2_3], 138633302 [PIK3R1_2_3], 138637084 [PIK3R1_2_3], 138624477 [PIK3CA_B_D], 138629005 [PIK3CA_B_D], 138636727 [PIK3CA_B_D]).
  pik3r1 group indirectly activates akt3a group.
  akt3a group inhibits foxo1a/138631487 [FOXO1] by phosphorylation.
  grb2b activates inpp5d.
  inpp5d indirectly inhibits map2k1/map2k2a/map2k2b, pik3r1 group and traf6.
  pik3r1 group indirectly activates pdpk1b.
  pdpk1b indirectly activates akt3a group.

Genes:
  138617082: myosin-light-chain kinase [K00907; EC 2.7.11.18]
  mylk4a (138617262): myosin-light-chain kinase [K00907; EC 2.7.11.18]
  mylk5 (138627030): myosin-light-chain kinase [K00907; EC 2.7.11.18]
  mylk4b (138631686): myosin-light-chain kinase [K00907; EC 2.7.11.18]
  mylka (138636857): myosin-light-chain kinase [K00907; EC 2.7.11.18]
  pik3cd (138615393): (RefSeq) phosphatidylinositol 4,5-bisphosphate 3-kinase catalytic subunit delta isoform [K00922; EC 2.7.1.153]
  pik3cb (138619181): (RefSeq) phosphatidylinositol 4,5-bisphosphate 3-kinase catalytic subunit beta isoform [K00922; EC 2.7.1.153]
  138624477: phosphatidylinositol 4,5-bisphosphate 3-kinase catalytic subunit alpha isoform-like [K00922; EC 2.7.1.153]
  138629005: phosphatidylinositol 4,5-bisphosphate 3-kinase catalytic subunit alpha isoform [K00922; EC 2.7.1.153]
  138636727: phosphatidylinositol 4,5-bisphosphate 3-kinase catalytic subunit alpha isoform-like isoform X1 [K00922; EC 2.7.1.153]
  138631715: 1-phosphatidylinositol 4,5-bisphosphate phosphodiesterase gamma-1-like [K01116; EC 3.1.4.11]
  plcg1 (138636877): (RefSeq) 1-phosphatidylinositol 4,5-bisphosphate phosphodiesterase gamma-1 isoform X1 [K01116; EC 3.1.4.11]
  ctnnb1 (138617816): catenin beta 1 [K02105]
  138618946: catenin beta 1 [K02105]
  pik3r1 (138622252): (RefSeq) phosphatidylinositol 3-kinase regulatory subunit alpha isoform X1 [K02649]
  138623080: phosphatidylinositol 3-kinase regulatory subunit gamma-like isoform X1 [K02649]
  pik3r2 (138625244): (RefSeq) phosphatidylinositol 3-kinase regulatory subunit beta [K02649]
  138633302: phosphatidylinositol 3-kinase regulatory subunit gamma-like [K02649]
  pik3r3b (138635335): (RefSeq) phosphoinositide-3-kinase, regulatory subunit 3b (gamma) isoform X1 [K02649]
  138637084: phosphatidylinositol 3-kinase regulatory subunit alpha-like isoform X1 [K02649]
  prkcab (138623310): (RefSeq) protein kinase C alpha type isoform X1 [K02677; EC 2.7.11.13]
  138629992: protein kinase C alpha type-like isoform X1 [K02677; EC 2.7.11.13]
  gsk3ba (138629761): glycogen synthase kinase 3 beta [K03083; EC 2.7.11.26]
  inpp5d (138624120): (RefSeq) LOW QUALITY PROTEIN: phosphatidylinositol 3,4,5-trisphosphate 5-phosphatase 1 [K03084; EC 3.1.3.86]
  traf6 (138624874): (RefSeq) TNF receptor-associated factor 6 [K03175; EC 2.3.2.27]
  138636549: fibrinogen alpha chain [K03903]
  fgb (138636555): fibrinogen beta chain [K03904]
  fgg (138615880): fibrinogen gamma chain [K03905]
  pard3aa (138620653): partitioning defective protein 3 [K04237]
  pard3ab (138626915): partitioning defective protein 3 [K04237]
  rasa1a (138621663): Ras GTPase-activating protein 1 [K04352]
  138616577: Ras-related protein Rap-1A [K04353]
  rap1aa (138624246): Ras-related protein Rap-1A [K04353]
  fgfr1b (138622301): fibroblast growth factor receptor 1 [K04362; EC 2.7.10.1]
  fgfr1a (138625645): fibroblast growth factor receptor 1 [K04362; EC 2.7.10.1]
  grb2b (138622439): (RefSeq) growth factor receptor-bound protein 2b [K04364]
  map2k1 (138626580): mitogen-activated protein kinase kinase 1 [K04368; EC 2.7.12.2]
  map2k2a (138618879): mitogen-activated protein kinase kinase 2 [K04369; EC 2.7.12.2]
  map2k2b (138625304): mitogen-activated protein kinase kinase 2 [K04369; EC 2.7.12.2]
  mapk1 (138625206): mitogen-activated protein kinase 1/3 [K04371; EC 2.7.11.24]
  mapk3 (138627605): mitogen-activated protein kinase 1/3 [K04371; EC 2.7.11.24]
  138616818: ras-related C3 botulinum toxin substrate 1 [K04392]
  rac1b (138623321): (RefSeq) ras-related C3 botulinum toxin substrate 1b [K04392]
  cdc42l (138619309): (RefSeq) cell division cycle 42, like [K04393]
  138624305: cell division control protein 42 homolog isoform X1 [K04393]
  138627777: cell division control protein 42 homolog [K04393]
  cdc42 (138636537): (RefSeq) cell division control protein 42 homolog isoform X1 [K04393]
  pak1 (138629320): (RefSeq) serine/threonine-protein kinase PAK 1 [K04409; EC 2.7.11.1]
  pak2b (138621265): p21-activated kinase 2 [K04410; EC 2.7.11.1]
  138627983: p21-activated kinase 2 [K04410; EC 2.7.11.1]
  mapk10 (138628049): mitogen-activated protein kinase 8/9/10 (c-Jun N-terminal kinase) [K04440; EC 2.7.11.24]
  mapk8a (138632370): mitogen-activated protein kinase 8/9/10 (c-Jun N-terminal kinase) [K04440; EC 2.7.11.24]
  mapk8b (138633257): mitogen-activated protein kinase 8/9/10 (c-Jun N-terminal kinase) [K04440; EC 2.7.11.24]
  mapk9 (138633657): mitogen-activated protein kinase 8/9/10 (c-Jun N-terminal kinase) [K04440; EC 2.7.11.24]
  mapk14a (138615353): p38 MAP kinase [K04441; EC 2.7.11.24]
  mapk13 (138618324): p38 MAP kinase [K04441; EC 2.7.11.24]
  138618378: p38 MAP kinase [K04441; EC 2.7.11.24]
  mapk12b (138621709): p38 MAP kinase [K04441; EC 2.7.11.24]
  mapk11 (138621775): p38 MAP kinase [K04441; EC 2.7.11.24]
  mapk12a (138624765): p38 MAP kinase [K04441; EC 2.7.11.24]
  mapk14b (138627984): p38 MAP kinase [K04441; EC 2.7.11.24]
  akt3a (138617724): RAC serine/threonine-protein kinase [K04456; EC 2.7.11.1]
  akt2 (138632808): RAC serine/threonine-protein kinase [K04456; EC 2.7.11.1]
  akt1 (138632826): RAC serine/threonine-protein kinase [K04456; EC 2.7.11.1]
  akt3b (138635976): RAC serine/threonine-protein kinase [K04456; EC 2.7.11.1]
  138614245: rho-related GTP-binding protein RhoA-D-like [K04513]
  rhoca (138616618): (RefSeq) ras homolog family member Ca [K04513]
  rhoab (138618269): (RefSeq) rho-related GTP-binding protein RhoA-B [K04513]
  138623641: transforming protein RhoA [K04513]
  138636900: rho-related GTP-binding protein RhoA-C-like [K04513]
  138637255: rho-related GTP-binding protein RhoA-C-like [K04513]
  appb (138629712): amyloid beta A4 protein [K04520]
  appa (138634915): amyloid beta A4 protein [K04520]
  il1rap (138635258): interleukin 1 receptor accessory protein [K04723]
  scn8aa (138615337): voltage-gated sodium channel type VIII alpha [K04840]
  scn8ab (138626688): voltage-gated sodium channel type VIII alpha [K04840]
  138619027: potassium voltage-gated channel Shaker-related subfamily A member 1 [K04874]
  kcna1b (138634033): potassium voltage-gated channel Shaker-related subfamily A member 1 [K04874]
  138616635: potassium voltage-gated channel Shaker-related subfamily A member 2 [K04875]
  kcna2b (138637315): potassium voltage-gated channel Shaker-related subfamily A member 2 [K04875]
  kcna4 (138633548): potassium voltage-gated channel Shaker-related subfamily A member 4 [K04877]
  kcnq3 (138633949): potassium voltage-gated channel KQT-like subfamily member 3 [K04928]
  trpc6b (138631404): transient receptor potential cation channel subfamily C member 6 [K04969]
  trpc6a (138634694): transient receptor potential cation channel subfamily C member 6 [K04969]
  kdr (138621297): kinase insert domain protein receptor [K05098; EC 2.7.10.1]
  ntrk3b (138616190): neurotrophic tyrosine kinase, receptor type 3 [K05101; EC 2.7.10.1]
  ntrk3a (138632786): neurotrophic tyrosine kinase, receptor type 3 [K05101; EC 2.7.10.1]
  138620753: interleukin-1 receptor accessory protein-like 1 isoform X1 [K05170]
  il1rapl1a (138625842): (RefSeq) interleukin-1 receptor accessory protein-like 1-A isoform X1 [K05170]
  il1rapl2 (138628882): (RefSeq) X-linked interleukin-1 receptor accessory protein-like 2 isoform X1 [K05170]
  138616477: CD86 antigen [K05413]
  138614495: BAR/IMD domain-containing adapter protein 2-like isoform X1 [K05627]
  138619383: BAR/IMD domain-containing adapter protein 2 [K05627]
  baiap2a (138623395): (RefSeq) brain-specific angiogenesis inhibitor 1-associated protein 2a isoform X1 [K05627]
  magi1b (138629202): atrophin-1 interacting protein 3 (BAI1-associated protein 1) [K05631]
  138636199: atrophin-1 interacting protein 3 (BAI1-associated protein 1) [K05631]
  138628227: B-cadherin [K05689]
  actb1 (138615823): actin beta/gamma 1 [K05692]
  actb2 (138622516): actin beta/gamma 1 [K05692]
  138617419: receptor-type tyrosine-protein phosphatase F [K05695; EC 3.1.3.48]
  ptprfa (138632711): receptor-type tyrosine-protein phosphatase F [K05695; EC 3.1.3.48]
  ptpn6 (138619315): tyrosine-protein phosphatase non-receptor type 6 [K05697; EC 3.1.3.48]
  actn1 (138632246): (RefSeq) alpha-actinin-1 isoform X1 [K05699]
  actn4 (138632593): (RefSeq) alpha-actinin-4 isoform X1 [K05699]
  138617090: vinculin [K05700]
  138632269: afadin [K05702]
  afdna (138633064): afadin [K05702]
  fynb (138625100): (RefSeq) tyrosine-protein kinase fynb isoform X1 [K05703; EC 2.7.10.2]
  fyna (138625918): (RefSeq) tyrosine-protein kinase fyna [K05703; EC 2.7.10.2]
  138616631: proto-oncogene tyrosine-protein kinase Src-like isoform X1 [K05704; EC 2.7.10.2]
  src (138628096): (RefSeq) proto-oncogene tyrosine-protein kinase Src isoform X1 [K05704; EC 2.7.10.2]
  138634660: integrin alpha L [K05718]
  138617890: integrin beta-1-like [K05719]
  itgb1a (138620642): (RefSeq) integrin beta-1a isoform X1 [K05719]
  138625692: integrin beta-1-like isoform X1 [K05719]
  138617892: focal adhesion kinase 1-like isoform X1 [K05725; EC 2.7.10.2]
  bcar1 (138632785): breast cancer anti-estrogen resistance 1 [K05726]
  138626477: tyrosine-protein kinase CSK-like [K05728; EC 2.7.10.4]
  138629512: p21-activated kinase 3 [K05733; EC 2.7.11.1]
  138614558: serine/threonine-protein kinase PAK 6-like [K05735; EC 2.7.11.1]
  pak5 (138631351): p21-activated kinase 5 [K05736; EC 2.7.11.1]
  git1 (138622344): (RefSeq) ARF GTPase-activating protein GIT1 isoform X1 [K05737]
  arpc5b (138632503): (RefSeq) actin-related protein 2/3 complex subunit 5b [K05754]
  arpc4 (138626315): (RefSeq) actin-related protein 2/3 complex subunit 4 [K05755]
  138629506: actin-related protein 2/3 complex subunit 4 [K05755]
  arpc3 (138624031): (RefSeq) actin-related protein 2/3 complex subunit 3 [K05756]
  arpc1b (138615843): (RefSeq) actin-related protein 2/3 complex subunit 1B [K05757]
  arpc1a (138615844): (RefSeq) actin-related protein 2/3 complex subunit 1A [K05757]
  138627497: actin-related protein 2/3 complex subunit 1A-A [K05757]
  arpc2 (138628707): (RefSeq) actin-related protein 2/3 complex subunit 2 [K05758]
  pxnb (138625608): paxillin [K05760]
  138628535: paxillin [K05760]
  138629574: radixin isoform X1 [K05762]
  lyn (138627465): (RefSeq) tyrosine-protein kinase Lyn isoform X1 [K05854; EC 2.7.10.2]
  lck (138633440): lymphocyte cell-specific protein tyrosine kinase [K05856; EC 2.7.10.2]
  plcg2 (138630158): (RefSeq) 1-phosphatidylinositol 4,5-bisphosphate phosphodiesterase gamma-2 isoform X1 [K05859; EC 3.1.4.11]
  prkci (138617392): atypical protein kinase C iota type [K06069; EC 2.7.11.13]
  138629764: poliovirus receptor-related protein 1 [K06081]
  nectin1b (138631387): poliovirus receptor-related protein 1 [K06081]
  nectin1a (138635283): poliovirus receptor-related protein 1 [K06081]
  138620494: LIM domain only protein 7-like [K06084]
  lmo7a (138625824): (RefSeq) LIM domain only protein 7 isoform X1 [K06084]
  ssx2ipa (138617331): synovial sarcoma, X breakpoint 2 interacting protein [K06085]
  138618767: synovial sarcoma, X breakpoint 2 interacting protein [K06085]
  138633990: synovial sarcoma, X breakpoint 2 interacting protein [K06085]
  138616004: sorbin and SH3 domain containing protein 1 [K06086]
  f11r.1 (138631488): junctional adhesion molecule 1 [K06089]
  pard6gb (138620314): partitioning defective protein 6 [K06093]
  pard6b (138626609): partitioning defective protein 6 [K06093]
  pard6a (138632787): partitioning defective protein 6 [K06093]
  138620315: multiple PDZ domain protein [K06095]
  tjp2a (138625161): tight junction protein 2 [K06098]
  tjp2b (138635897): tight junction protein 2 [K06098]
  138620828: peripheral plasma membrane protein CASK-like isoform X1 [K06103; EC 2.7.11.1]
  caska (138628805): (RefSeq) peripheral plasma membrane protein CASK isoform X1 [K06103; EC 2.7.11.1]
  sptan1 (138632047): spectrin alpha, non-erythrocytic (fodrin) [K06114]
  138627169: spectrin beta chain, non-erythrocytic 1-like isoform X1 [K06115]
  sptbn5 (138632274): spectrin beta chain, non-erythrocytic 5 [K06115]
  138632603: spectrin beta chain, non-erythrocytic 4 isoform X1 [K06115]
  pdpk1b (138616888): (RefSeq) 3-phosphoinositide-dependent protein kinase 1 isoform X1 [K06276; EC 2.7.11.1]
  itgam.3 (138616972): integrin alpha-M [K06461]
  itgb2 (138636890): (RefSeq) integrin beta-2 isoform X1 [K06464]
  itga4 (138625777): integrin alpha 4 [K06483]
  itga5 (138624208): integrin alpha 5 [K06484]
  138630566: integrin alpha 5 [K06484]
  ncam3 (138617811): (RefSeq) neural cell adhesion molecule 1 [K06491]
  ncam1a (138627426): (RefSeq) neural cell adhesion molecule 1a isoform X1 [K06491]
  138628660: neural cell adhesion molecule 2-like isoform X1 [K06491]
  ncam1b (138629299): (RefSeq) LOW QUALITY PROTEIN: neural cell adhesion molecule 1b [K06491]
  138617092: integrin beta-3-like [K06493]
  itgb3a (138627053): (RefSeq) integrin beta-3a [K06493]
  138629878: T-lymphocyte surface antigen Ly-9-like [K06511]
  138634979: CD48 antigen [K06511]
  138619275: poliovirus receptor-related protein 2 [K06531]
  l1cama (138615073): L1 cell adhesion molecule [K06550]
  138637280: L1 cell adhesion molecule [K06550]
  nectin3b (138622048): poliovirus receptor-related protein 3 [K06592]
  nectin3a (138628942): poliovirus receptor-related protein 3 [K06592]
  nectin4b (138626939): poliovirus receptor-related 4 [K06593]
  nectin4a (138635345): poliovirus receptor-related 4 [K06593]
  abl1 (138629827): abelson tyrosine-protein kinase 1 [K06619; EC 2.7.10.2]
  nrp1a (138620646): neuropilin 1 [K06724]
  138626916: neuropilin 1 [K06724]
  jam2b (138626107): junctional adhesion molecule 2 [K06735]
  jam2a (138634912): junctional adhesion molecule 2 [K06735]
  cdh2 (138617244): cadherin 2, type 1, N-cadherin [K06736]
  138633475: cadherin 2, type 1, N-cadherin [K06736]
  138622075: roundabout, axon guidance receptor 1 [K06753]
  robo1 (138625968): roundabout, axon guidance receptor 1 [K06753]
  robo3 (138629780): roundabout, axon guidance receptor 3 [K06755]
  138614209: neurofascin [K06757]
  nfascb (138624307): neurofascin [K06757]
  cntn1a (138619048): contactin 1 [K06759]
  cntn1b (138627095): contactin 1 [K06759]
  dcc (138634756): deleted in colorectal carcinoma [K06765]
  mpz (138626903): myelin protein zero [K06770]
  ptprdb (138620313): receptor-type tyrosine-protein phosphatase delta [K06777; EC 3.1.3.48]
  138624711: receptor-type tyrosine-protein phosphatase delta [K06777; EC 3.1.3.48]
  ptprsa (138623031): receptor-type tyrosine-protein phosphatase S [K06778; EC 3.1.3.48]
  138625292: receptor-type tyrosine-protein phosphatase S [K06778; EC 3.1.3.48]
  cadm3 (138626896): cell adhesion molecule 3 [K06780]
  cadm1a (138627432): cell adhesion molecule 1 [K06781]
  cadm1b (138629300): cell adhesion molecule 1 [K06781]
  cadm2b (138626012): cell adhesion molecule 2 [K06782]
  cadm2a (138634458): cell adhesion molecule 2 [K06782]
  cadm4 (138624011): cell adhesion molecule 4 [K06783]
  robo4 (138629790): roundabout, axon guidance receptor 4 [K06784]
  jam3a (138629326): junctional adhesion molecule 3 [K06785]
  138635979: junctional adhesion molecule 3 [K06785]
  igsf5b (138625467): junctional adhesion molecule 4 [K06786]
  igsf5a (138631622): junctional adhesion molecule 4 [K06786]
  esamb (138629359): endothelial cell adhesion molecule [K06787]
  esama (138629783): endothelial cell adhesion molecule [K06787]
  vsig8a (138624763): coxsackievirus and adenovirus receptor [K06788]
  vsig8b (138625635): coxsackievirus and adenovirus receptor [K06788]
  cxadr (138633729): coxsackievirus and adenovirus receptor [K06788]
  clmpb (138628926): adipocyte-specific adhesion molecule [K06789]
  nrp2a (138620834): (RefSeq) neuropilin-2a isoform X1 [K06819]
  138621115: neuropilin-2-like [K06819]
  138616692: plexin A [K06820]
  plxna1a (138618355): plexin A [K06820]
  plxna4 (138621936): plexin A [K06820]
  plxna2 (138624203): plexin A [K06820]
  plxna1b (138628333): plexin A [K06820]
  plxna3 (138631543): plexin A [K06820]
  slit1b (138615703): slit 1 [K06838]
  138617537: slit 1 [K06838]
  slit2 (138620369): slit 2 [K06839]
  ntn2 (138616928): netrin 1 [K06843]
  ntn1a (138620223): netrin 1 [K06843]
  ntn1b (138622437): netrin 1 [K06843]
  ntn5 (138626188): netrin 1 [K06843]
  foxo1a (138625997): forkhead box protein O1 [K07201]
  138631487: forkhead box protein O1 [K07201]
  ptpn11b (138618315): tyrosine-protein phosphatase non-receptor type 11 [K07293; EC 3.1.3.48]
  ptpn11a (138622210): tyrosine-protein phosphatase non-receptor type 11 [K07293; EC 3.1.3.48]
  lcp2b (138619898): lymphocyte cytosolic protein 2 [K07361]
  lcp2a (138627413): lymphocyte cytosolic protein 2 [K07361]
  nck1b (138623820): NCK adaptor protein 1 [K07365]
  138620793: tubulin alpha-1C chain-like [K07374]
  138630299: tubulin alpha-1C chain-like [K07374]
  138633845: tubulin alpha-1A chain-like [K07374]
  138633848: tubulin alpha-1A chain-like [K07374]
  138634115: tubulin alpha chain-like [K07374]
  138630298: tubulin beta-4B chain [K07375]
  138633091: tubulin beta chain-like [K07375]
  138636083: tubulin beta-4B chain [K07375]
  nlgn3a (138620065): (RefSeq) neuroligin-3a isoform X1 [K07378]
  138620921: neuroligin-4, X-linked-like [K07378]
  nlgn2b (138622090): (RefSeq) neuroligin-2b isoform X1 [K07378]
  nlgn2a (138630055): (RefSeq) neuroligin-2a isoform X1 [K07378]
  nlgn4xa (138631965): (RefSeq) neuroligin 4 X-linked a [K07378]
  nlgn1 (138634075): (RefSeq) neuroligin-1 isoform X1 [K07378]
  nlgn3b (138637079): (RefSeq) neuroligin-3b isoform X1 [K07378]
  cntnap1 (138630421): contactin associated protein 1 [K07379]
  138614355: contactin associated protein-like 2 [K07380]
  cntnap2a (138624947): contactin associated protein-like 2 [K07380]
  unc5b (138616104): netrin receptor unc-5 [K07521]
  unc5a (138620051): netrin receptor unc-5 [K07521]
  unc5ca (138621395): netrin receptor unc-5 [K07521]
  138622251: netrin receptor unc-5 [K07521]
  unc5db (138622614): netrin receptor unc-5 [K07521]
  unc5cb (138629839): netrin receptor unc-5 [K07521]
  138622825: netrin-G1 ligand [K07523]
  lrrc4cb (138624872): netrin-G1 ligand [K07523]
  138614222: SLIT-ROBO Rho GTPase-activating protein 1-like isoform X1 [K07526]
  138616428: SLIT-ROBO Rho GTPase-activating protein 3-like isoform X1 [K07526]
  arhgap4b (138618389): (RefSeq) SLIT-ROBO Rho GTPase-activating protein 3 isoform X1 [K07526]
  srgap1a (138624776): (RefSeq) SLIT-ROBO Rho GTPase-activating protein 1 isoform X1 [K07526]
  srgap2 (138627688): (RefSeq) SLIT-ROBO Rho GTPase-activating protein 2 isoform X1 [K07526]
  srgap3 (138636923): (RefSeq) SLIT-ROBO Rho GTPase-activating protein 3 isoform X1 [K07526]
  138633157: Ras-related protein Rap-1B [K07836]
  arf6b (138630518): (RefSeq) ADP-ribosylation factor 6b [K07941]
  arf6a (138631337): (RefSeq) ADP-ribosylation factor 6a [K07941]
  138625718: SH2 domain-containing protein 1B [K07989]
  ezra (138628510): ezrin [K08007]
  ezrb (138631934): ezrin [K08007]
  rapgef2b (138622729): Rap guanine nucleotide exchange factor 2 [K08018]
  138631948: Rap guanine nucleotide exchange factor 6 [K08020]
  ptprz1b (138621809): receptor-type tyrosine-protein phosphatase zeta [K08114; EC 3.1.3.48]
  ptprz1a (138632867): receptor-type tyrosine-protein phosphatase zeta [K08114; EC 3.1.3.48]
  triob (138617857): (RefSeq) LOW QUALITY PROTEIN: triple functional domain protein [K08810; EC 2.7.11.1]
  trioa (138623763): (RefSeq) triple functional domain protein isoform X1 [K08810; EC 2.7.11.1]
  138620312: ankyrin-2 [K09255]
  ank3a (138617684): ankyrin-3 [K09259]
  138624424: ankyrin-3 [K09259]
  myh10 (138620199): myosin-10 isoform X1 [K10352]
  138622402: myosin-9-like isoform X1 [K10352]
  138622445: myosin-10-like isoform X1 [K10352]
  dynll1 (138626272): dynein light chain LC8-type [K10418]
  dynll2a (138628950): dynein light chain LC8-type [K10418]
  dynll2b (138634648): dynein light chain LC8-type [K10418]
  138614996: myosin light chain 6 [K12751]
  myl6 (138626552): myosin light chain 6 [K12751]
  myl9b (138628278): myosin regulatory light chain 9 [K12755]
  myl12.2 (138617366): myosin regulatory light chain 12 [K12757]
  myl12.1 (138619681): myosin regulatory light chain 12 [K12757]
  cd2ap (138623512): (RefSeq) CD2-associated protein isoform X1 [K13738]
  rims1a (138615939): (RefSeq) regulating synaptic membrane exocytosis protein 1 isoform X1 [K15291]
  138634665: LOW QUALITY PROTEIN: regulating synaptic membrane exocytosis protein 1-like [K15291]
  138621741: ELKS/Rab6-interacting/CAST family member 1-like isoform X1 [K16072]
  138622886: ELKS/Rab6-interacting/CAST family member 1-like isoform X1 [K16072]
  lrfn5b (138631317): leucine-rich repeat and fibronectin type-III domain-containing protein 5 [K16358]
  lrrc4bb (138616946): netrin-G3 ligand [K16360]
  lrrc4ba (138626980): netrin-G3 ligand [K16360]
  138631603: cytotoxic and regulatory T-cell molecule [K16361]
  gldn (138625047): gliomedin [K16364]
  iqgap1 (138631177): Ras GTPase-activating-like protein IQGAP1 [K16848]
  138630456: actin-related protein 2 [K17260]
  138634400: actin-related protein 2-B [K17260]
  prkcq (138637114): novel protein kinase C theta type [K18052; EC 2.7.11.13]
  nphs2 (138622998): podocin [K18268]
  138620757: actin-related protein 3 [K18584]
  138621012: actin-related protein 3-like [K18584]
  actr3b (138633776): (RefSeq) actin-related protein 3B [K18584]
  pmp22a (138623408): peripheral myelin protein 22 [K19289]
  pmp22b (138633615): peripheral myelin protein 22 [K19289]
  138615867: protein kinase C beta type isoform X1 [K19662; EC 2.7.11.13]
  prkcg (138619368): classical protein kinase C gamma type [K19663; EC 2.7.11.13]
  138617878: protein MTSS 1-like isoform X1 [K20128]
  mtss1la (138624781): (RefSeq) MTSS I-BAR domain containing 2a isoform X1 [K20128]
  mtss2b (138627490): (RefSeq) protein MTSS 2 isoform X1 [K20128]
  138627744: protein MTSS 1-like isoform X1 [K20128]
  mtss1 (138629121): (RefSeq) protein MTSS 1 isoform X1 [K20128]
  dok2 (138614543): docking protein 2 [K20234]
  138614855: glutamate receptor-interacting protein 2-like isoform X1 [K20251]
  grip1 (138633149): (RefSeq) glutamate receptor-interacting protein 1 isoform X1 [K20251]
  grip2a (138636473): (RefSeq) glutamate receptor-interacting protein 2a isoform X1 [K20251]
  138615862: caskin-1-like isoform X1 [K21952]
  138626836: caskin-2-like [K21952]
  caskin1 (138627667): (RefSeq) LOW QUALITY PROTEIN: caskin-1 [K21952]
  138631219: caskin-2-like isoform X1 [K21952]
  138621747: actin nucleation-promoting factor WASL-like isoform X1 [K23612]
  138626169: actin nucleation-promoting factor WASL [K23612]
  wasla (138632858): (RefSeq) LOW QUALITY PROTEIN: WASP like actin nucleation promoting factor a [K23612]
  sptbn2 (138631481): spectrin beta, non-erythrocytic 2 [K23932]
  138615415: band 4.1-like protein 1/2/3 [K23961]
  epb41l3b (138617452): band 4.1-like protein 1/2/3 [K23961]
  epb41l2 (138630232): band 4.1-like protein 1/2/3 [K23961]
  138630379: band 4.1-like protein 1/2/3 [K23961]
  138633759: band 4.1-like protein 1/2/3 [K23961]
  138617034: MAGUK p55 subfamily member 3 [K24049]
  mpp3a (138631386): MAGUK p55 subfamily member 3 [K24049]
  nphs1 (138619260): nephrin [K24496]
  138620720: SLIT and NTRK-like protein 1 [K25832]
  slitrk2 (138626205): SLIT and NTRK-like protein 2 [K25833]
  slitrk3a (138614405): SLIT and NTRK-like protein 3 [K25834]
  138627919: SLIT and NTRK-like protein 3 [K25834]
  slitrk5 (138620722): SLIT and NTRK-like protein 5 [K25836]
  slitrk5b (138623253): SLIT and NTRK-like protein 5 [K25836]
  slitrk6 (138620721): SLIT and NTRK-like protein 6 [K25837]
  138616943: liprin-alpha-3-like isoform X1 [K26226]
  ppfia3 (138627076): (RefSeq) LOW QUALITY PROTEIN: liprin-alpha-3 [K26226]
  ppfia4 (138627669): (RefSeq) liprin-alpha-4 isoform X1 [K26226]
  ppfia2 (138628167): (RefSeq) liprin-alpha-2 isoform X1 [K26226]
  ppfia1 (138633503): (RefSeq) liprin-alpha-1 isoform X1 [K26226]
  pals2a (138619565): MAGUK p55 subfamily member 6 [K28619]
  pals2b (138620891): MAGUK p55 subfamily member 6 [K28619]
